Organism: Calamus simplicifolius
Source: MapMan bin assignment (PLAZA 5.0)

Genes assigned to this bin (9):
CALSI_Maker00050644, CALSI_Maker00044225, CALSI_Maker00001285, CALSI_Maker00003349, CALSI_Maker00014981, CALSI_Maker00003887, CALSI_Maker00011427, CALSI_Maker00029862, CALSI_Maker00025724

MapMan bin: Cytoskeleton organisation > microfilament network > actin polymerisation > villin actin-crosslinking factor
Identifier: 20.2.2.5
Parent bin: Cytoskeleton organisation > microfilament network > actin polymerisation
